AMP biosynthesis via salvage pathway in Tractidigestivibacter scatoligenes

Class: Purine metabolism. Proteins placed by automatic annotation (unreviewed entries).

Sub-pathway: AMP from ADP
Step 1 of 1: adenylate kinase (EC 2.7.4.3). Genes: adk (AUL39_01645, A0A117J4W9)
  AMP + ATP = 2 ADP [RHEA:12973]

Sub-pathway: AMP from adenine
Step 1 of 1: adenine phosphoribosyltransferase (EC 2.4.2.7). Genes: apt (AUL39_04825, A0A100YVA2)
  AMP + diphosphate = 5-phospho-alpha-D-ribose 1-diphosphate + adenine [RHEA:16609]
